# Crlf1
Organism: Mus musculus (translated from human by orthology)
Identifier: Q9JM58
Protein name: Cytokine receptor-like factor 1

Regulation collected from pathway and interaction resources:
- Clcf1 (Cardiotrophin-like cytokine factor 1) activates Crlf1 [CellTalkDB, EMBRACE, Fantom5, HINT, HPMR, HPRD, Ramilowski2015, STRING, Wang, connectomeDB2020, iTALK; PMID 10966616, 16782820, 36930708]
- Cntf (Ciliary neurotrophic factor) activates Crlf1 [HPMR, SIGNOR, SignaLink3, Wang; PMID 10966616, 11294841, 23331499]
- Plag1 (Zinc finger protein PLAG1) induces transcription of Crlf1 [ExTRI, TRRUST, DoRothEA confidence D; PMID 14712223]